Organism: Atribacter laminatus. Proteins placed by automatic annotation (unreviewed entries).

Sub-pathway: FMN from riboflavin (ATP route)
Step 1 of 1: riboflavin kinase (EC 2.7.1.26); FAD synthase (EC 2.7.7.2). Genes: ribF (RT761_02493, A0A7T1F3M3)
  riboflavin + ATP = FMN + ADP + H(+) [RHEA:14357]
  FMN + ATP + H(+) = FAD + diphosphate [RHEA:17237]

Pathway: FMN biosynthesis (cofactor biosynthesis) in Atribacter laminatus.
